Cholesterol metabolism in Frankliniella occidentalis

Class: Steroid metabolism. Proteins placed by automatic annotation (unreviewed entries).

Member: adrenodoxin-NADP(+) reductase (EC 1.18.1.6). Genes: LOC113208229 (A0A6J1SIZ3)
  2 reduced [adrenodoxin] + NADP(+) + H(+) = 2 oxidized [adrenodoxin] + NADPH [RHEA:42312]
